A KEGG organism pathway
Organism: Campylobacter vicugnae (Prokaryotes > Bacteria > Campylobacterota > Campylobacter)
Projected from a reference pathway through KEGG orthologs, so not all of it need apply to this organism.

## Reactions
* D-Glucose 1-phosphate => UDP-glucose. UTP + D-Glucose 1-phosphate <=> Diphosphate + UDP-glucose (R00289, EC 2.7.7.9). Catalysed by UTP--glucose-1-phosphate uridylyltransferase: galU (CVIC12175_0589).
* D-Ribulose 5-phosphate <=> D-Xylulose 5-phosphate (R01529, EC 5.1.3.1). Catalysed by ribulose-phosphate 3-epimerase: rpe (CVIC12175_0849).
* D-Ribulose 1-phosphate <=> Glycerone phosphate + Glycolaldehyde (R12696, EC 4.1.2.17). Catalysed by L-fuculose-phosphate aldolase: CVIC12175_0487.

The pathway described above: Pentose and glucuronate interconversions - Campylobacter vicugnae
KEGG pathway camz00040
Class: Metabolism > Carbohydrate metabolism
